Organism: Rattus norvegicus

Ligands in cell-cell communication lists:
- Nectin2: listed by ConnectomeDB2025; inferred from the human pair; PMID 19815499, 28515320, 37542773
- Nectin4: listed by ConnectomeDB2025; inferred from the human pair; PMID 32503945, 37542773
- Pvr: listed by ConnectomeDB2025; inferred from the human pair; PMID 19815499, 24658051

Receptor: Tigit